Complex: Predicted complex RNF151-TAF1A-TAF1B-TAF1C and others
Organism: Homo sapiens
Complex Portal accession: CPX-11598

Components:
- TAF1C (TATA box-binding protein-associated factor RNA polymerase I subunit C, UniProt Q15572)
- TAF1A (TATA box-binding protein-associated factor RNA polymerase I subunit A, UniProt Q15573)
- RNF151 (RING finger protein 151, UniProt Q2KHN1)
- TAF1B (TATA box-binding protein-associated factor RNA polymerase I subunit B, UniProt Q53T94)
- TAF1D (TATA box-binding protein-associated factor RNA polymerase I subunit D, UniProt Q9H5J8)

hu.MAP: huMAP3_06988.1
Evidence: machine learning method evidence used in automatic assertion (ECO:0008004)